Pathway: Xylene degradation - Candidatus Njordibacter sp. Uisw_002
KEGG pathway njo00622
Organism: Candidatus Njordibacter sp. Uisw_002 (Prokaryotes > Bacteria > other Gammaproteobacteria > Njordibacter)
The steps and any description are KEGG's general ones. This genome's genes are matched to them by orthology.
Only part of this genome's gene assignments is listed here.
Class: Metabolism > Xenobiotics biodegradation and metabolism

[Reactions]
- 2-Hydroxy-5-methyl-cis,cis-muconate <=> 2-Oxo-5-methyl-cis-muconate (R05389, EC 5.3.2.6). Catalysed by 4-oxalocrotonate tautomerase: ABXT42_05085.
